Russula dissimulans BPL704 v1.0 (Rusdis1)

Carbohydrate-active enzymes of this genome, by CAZy family (JGI protein ids).
Taxonomy ID: 258981
Lineage: cellular organisms; Eukaryota; Opisthokonta; Fungi; Dikarya; Basidiomycota; Agaricomycotina; Agaricomycetes; Agaricomycetes incertae sedis; Russulales; Russulaceae; Russula
PMID: 34861049
Glycoside Hydrolases (GH) in 97 proteins; GlycosylTransferases (GT) in 59 proteins; Polysaccharide Lyases (PL) in 6 proteins; Carbohydrate Esterases (CE) in 10 proteins; Auxiliary Activitys (AA) in 38 proteins; Carbohydrate-Binding Modules (CBM) in 12 proteins

GH2
  1125643
GH3
  1136760
  1377810
GH5
  1154096
  1156185
  687502
  1132131
  1146268
  1159101
  1135662
  1246667
  1184735
  494065
  1128134
  1248753
  1124443
  1135701
GH9
  1296667
GH13
  1163955
  1123913
  1120076
  1205693
GH13+CBM20
  649041
  1224346
  648482
GH13+GH133
  1264068
GH13+GT5
  1368797
GH15
  1376195
  710862
  1155281
  1270352
  932791
GH16
  1290844
  1260230
  1268088
  1120088
  1259318
  1321396
  1259815
  1282305
  1167661
  1172707
  1324503
  1206992
  1128684
  849094
  1136199
  1341225
GH17
  1261439
  1137179
  1225955
GH18
  1259206
  624102
  100775
  1136979
  1262269
  1221993
  1269847
GH20
  1273709
  1159376
GH23
  196586
GH25
  1314082
GH27
  1203488
GH31
  1204914
  1126331
  1274340
GH35
  1277750
GH37
  1137975
  1260875
GH38
  1221418
GH45
  1244480
  1146787
  1336181
GH47
  1264354
  1373713
  1261161
  1368519
  1129374
  1258527
GH63
  1258068
GH71
  1259381
GH72+CBM43
  1187769
GH79
  1322364
  1155844
GH85
  1194500
GH88
  1132253
GH128
  1193717
GH152
  1262380
  1138752
GH195
  1265868
GHnc
  1228895
  1262005
  1236717
  413336
  869539
GT1
  21583
  1124979
  1203124
  1165937
  1350582
GT2
  1192082
  1126014
  1191333
  1217209
  1237224
  1128370
  1125800
  1257691
  1126963
  1313289
GT3
  1214448
GT4
  1267840
  1169913
  1347440
  163807
GT8
  1164258
  1258104
  1102160
  1211197
GT15
  907776
  1264622
  1239068
GT17
  1269508
GT20
  1346727
  1185460
  1260672
GT21
  1167705
GT22
  1245254
  1164613
  522725
GT24
  1360546
GT31
  1148618
GT32
  1125962
GT33
  1127702
GT35
  1185650
GT39
  1194703
  1261347
  1197330
GT48
  1177524
  1280486
GT49
  1261802
GT50
  1124723
GT57
  1125385
  1161906
GT58
  1258704
GT59
  1165213
GT66
  1217119
GT69
  1122150
GT76
  1260504
GT90
  1262053
GTnc
  1187783
  1136229
  1260722
PL8
  1120914
PL14
  1260518
  1132268
PL35
  1368020
  1152153
PL38
  1141513
CE4
  1367809
  1174549
  1125543
  1137593
  1180395
CE9
  1155590
  1142175
  1142221
  1142186
CEnc
  786476
AA1
  1261410
  1268473
  1273754
  623361
  430845
  623377
  1210495
  1273756
  426391
  1133977
  1136887
  1159399
  1268469
AA2
  343473
  1191878
AA3
  1133545
  1084477
  1303228
  1162198
  1214744
  1141773
  1107101
  1377252
  1270471
  1270287
  1084479
  1261214
AA5
  1270793
  1378697
  561968
  1346648
  809719
  1139296
  1136162
AA6
  1246364
AA9
  1159628
AA14
  1268677
  1134393
CBM12
  334920
CBM21
  54990
  1235093
  357534
CBM48+GH13
  1179738
CBM50+CBM50
  56327
  1379516
CBMnc
  1339437